# LOC104801423 targets

Organism: Tarenaya hassleriana
Source: PlantRegMap
Method: promoter motif matches that lie in conserved elements or pass the FunTFBS conservation filter

Targets with a functional binding site (FunTFBS) (56):
LOC104818431, LOC104798446, LOC104799290, LOC104827252, LOC104823582, LOC104820450, LOC104803895, LOC104814532, LOC104825159, LOC104823366, LOC104803899, LOC104825877, LOC104802359, LOC104820981, LOC104805415, LOC104801065, LOC104817202, LOC104811902, LOC104807399, LOC104822889, LOC104812882, LOC104821625, LOC104823404, LOC104822827, LOC104810279,
LOC104824491, LOC104804152, LOC104801075, LOC104811311, LOC104820341, LOC104814425, LOC104825857, LOC104806999, LOC104810767, LOC104823692, LOC104805943, LOC104805322, LOC104824936, LOC104818071, LOC104799971, LOC104823621, LOC104819744, LOC104799189, LOC104815369, LOC104815365, LOC104823426, LOC104821598, LOC104815679, LOC104802274, LOC104818978,
LOC104823064, LOC104822454, LOC104802241, LOC104803166, LOC104805602, LOC104815381

Targets with a motif in a conserved element (233):
LOC104798675, LOC104798677, LOC104798831, LOC104798990, LOC104799035, LOC104799127, LOC104799489, LOC104799498, LOC104799697, LOC104799853, LOC104799870, LOC104799965, LOC104800001, LOC104800094, LOC104800110, LOC104800209, LOC104800465, LOC104800478, LOC104800906, LOC104800907, LOC104800974, LOC104801019, LOC104801033, LOC104801159, LOC104801168,
LOC104801327, LOC104801449, LOC104801450, LOC104801634, LOC104801636, LOC104801638, LOC104801769, LOC104801967, LOC104802002, LOC104802077, LOC104802277, LOC104802307, LOC104802443, LOC104802444, LOC104802529, LOC104802588, LOC104802607, LOC104802742, LOC104802806, LOC104802843, LOC104803200, LOC104803328, LOC104803571, LOC104803750, LOC104803965,
LOC104804010, LOC104804100, LOC104804561, LOC104804789, LOC104804811, LOC104804875, LOC104804979, LOC104805058, LOC104805147, LOC104805276, LOC104805329, LOC104805419, LOC104805648, LOC104805934, LOC104805951, LOC104805952, LOC104805974, LOC104806053, LOC104806195, LOC104806197, LOC104806203, LOC104806204, LOC104806215, LOC104806540, LOC104806700,
LOC104806777, LOC104806828, LOC104806875, LOC104807028, LOC104807274, LOC104807423, LOC104808023, LOC104808147, LOC104808384, LOC104808392, LOC104808560, LOC104808670, LOC104809412, LOC104809796, LOC104810046, LOC104810222, LOC104810572, LOC104810710, LOC104810713, LOC104810848, LOC104810861, LOC104811099, LOC104811235, LOC104811521, LOC104811602,
LOC104811708, LOC104811762, LOC104811833, LOC104811977, LOC104812144, LOC104812188, LOC104812225, LOC104812233, LOC104812302, LOC104812640, LOC104812649, LOC104812732, LOC104812856, LOC104813410, LOC104813455, LOC104813542, LOC104813560, LOC104813676, LOC104813740, LOC104813936, LOC104813942, LOC104814268, LOC104814398, LOC104814485, LOC104814498,
LOC104814557, LOC104814704, LOC104814936, LOC104814937, LOC104814962, LOC104815118, LOC104815410, LOC104815513, LOC104815571, LOC104815768, LOC104815850, LOC104815990, LOC104816105, LOC104816115, LOC104816333, LOC104816378, LOC104816383, LOC104816387, LOC104816944, LOC104817000, LOC104817185, LOC104817402, LOC104817496, LOC104817781, LOC104818174,
LOC104818192, LOC104818255, LOC104818363, LOC104818509, LOC104818643, LOC104818866, LOC104819153, LOC104819154, LOC104819415, LOC104819416, LOC104819545, LOC104819608, LOC104819755, LOC104819801, LOC104819843, LOC104819845, LOC104819855, LOC104820015, LOC104820080, LOC104820311, LOC104820314, LOC104820775, LOC104820783, LOC104820808, LOC104820810,
LOC104820873, LOC104820941, LOC104821148, LOC104821275, LOC104821325, LOC104821584, LOC104821585, LOC104821817, LOC104821966, LOC104822223, LOC104822495, LOC104822517, LOC104822644, LOC104822720, LOC104822781, LOC104823295, LOC104823324, LOC104823327, LOC104823756, LOC104823893, LOC104823986, LOC104824140, LOC104824159, LOC104824329, LOC104824405,
LOC104824436, LOC104824463, LOC104824739, LOC104824995, LOC104825060, LOC104825083, LOC104825629, LOC104825638, LOC104825662, LOC104825729, LOC104825837, LOC104825939, LOC104826214, LOC104826235, LOC104826452, LOC104826504, LOC104826589, LOC104826818, LOC104826819, LOC104826838, LOC104826907, LOC104826918, LOC104827077, LOC104827155, LOC104827224,
LOC104827448, LOC104827492, TRNAE-CUC, TRNAF-GAA, TRNAG-CCC, TRNAL-UAG, TRNAM-CAU, TRNAR-ACG

Product: ethylene-responsive transcription factor RAP2-9
